Gut microbiome atlas model msp_1329: Histidine metabolism
Organism: Veillonella tobetsuensis (metagenomic species pangenome msp_1329)
10 reactions.
The model file names no subsystems; reactions are grouped by the subsystem or pathway that their identifiers have in BiGG, VMH, KEGG or MetaCyc, so a group may be only a fragment of its pathway.

- ATP + PRPP → PPi + Phosphoribosyl-ATP in the cytosol. 1-(5-Phospho-D-ribosyl)-ATP:pyrophosphate phosphoribosyl-transferase (EC 2.4.2.17), no gene assigned.
- H2O + Phosphoribosyl-ATP → PPi + Phosphoribosyl-AMP in the cytosol. Phosphoribosyl-ATP pyrophosphohydrolase (EC 3.6.1.31), no gene assigned.
- H2O + Phosphoribosyl-AMP ⇌ phosphoribosylformiminoaicar-phosphate in the cytosol. 1-(5-phospho-D-ribosyl)-AMP 1,6-hydrolase (EC 3.5.4.19), no gene assigned.
- phosphoribosylformiminoaicar-phosphate ⇌ phosphoribulosylformimino-AICAR-phosphate in the cytosol. N-(5'-Phospho-D-ribosylformimino)-5-amino-1- (EC 5.3.1.16), no gene assigned.
- L-Glutamine + phosphoribulosylformimino-AICAR-phosphate → L-Glutamate + H+ + D-erythro-imidazol-glycerol-phosphate + AICAR in the cytosol. Imidazole-glycerol-3-phosphate synthase (EC 2.4.2.-, 4.1.3.-, 4.3.2.10), no gene assigned.
- L-Glutamate + 5-Formiminotetrahydrofolate ⇌ Tetrahydrofolate + N-Formimino-L-glutamate in the cytosol. 5-Formiminotetrahydrofolate:L-glutamate N-formiminotransferase (EC 2.1.2.5), no gene assigned.
- 2-Oxoglutarate + L-histidinol-phosphate ⇌ L-Glutamate + imidazole acetol-phosphate in the cytosol. 5-Amino-2-oxopentanoate:2-oxoglutarate aminotransferase (EC 2.6.1.9), no gene assigned.
- H2O + Carnosine ⇌ beta-Alanine + L-Histidine in the cytosol. Nalpha-(beta-alanyl)-L-histidine hydrolase (EC 3.4.13.3, 3.4.13.20), no gene assigned.
- H2O + L-histidinol-phosphate → Phosphate + H+ + L-Histidinol in the cytosol. L-Histidinol-phosphate phosphohydrolase (EC 3.1.3.15), no gene assigned.
- H2O + NAD + Imidazole acetaldehyde → NADH + 2 H+ + 4-Imidazoleacetate in the cytosol. Imidazole acetaldehyde:NAD+ oxidoreductase (EC 1.2.1.3), no gene assigned.